Organism: Citrus clementina
Source: MapMan bin assignment (PLAZA 5.0)

Genes assigned to this bin (1):
- LOC18045217 (uncharacterized LOC18045217)

MapMan bin: Protein translocation > mitochondrion > outer mitochondrion membrane SAM insertion system > component SAM/Tob55
Identifier: 23.2.2.1
Parent bin: Protein translocation > mitochondrion > outer mitochondrion membrane SAM insertion system
